DTTP biosynthesis in Candidatus Micropelagius thuwalensis

Class: Pyrimidine metabolism. Proteins placed by automatic annotation (unreviewed entries).

Member: thymidylate synthase (EC 2.1.1.45). Genes: cysI (RS24_00679, U2WDW2)
  dUMP + (6R)-5,10-methylene-5,6,7,8-tetrahydrofolate = 7,8-dihydrofolate + dTMP [RHEA:12104]
